Homologous recombination - Microbacterium caowuchunii
KEGG pathway mcaw03440
Organism: Microbacterium caowuchunii (Prokaryotes > Bacteria > Actinomycetota > Microbacterium)
The steps and any description are KEGG's general ones. This genome's genes are matched to them by orthology.
Class: Genetic Information Processing > Replication and repair

[Genes]
* ssb (F6J84_07045): single-stranded DNA-binding protein [K03111]
* F6J84_15220: single-stranded DNA-binding protein [K03111]
* recF (F6J84_00015): DNA replication/repair protein RecF [K03629]
* recO (F6J84_08525): DNA repair protein RecO [K03584]
* recR (F6J84_03715): recombination protein RecR [K06187]
* recA (F6J84_10140): recombinase RecA [K03553]
* polA (F6J84_07690): DNA polymerase I [K02335; EC 2.7.7.7]
* ruvA (F6J84_08005): Holliday junction branch migration protein RuvA [K03550]
* ruvB (F6J84_08000): Holliday junction branch migration DNA helicase RuvB [K03551; EC 5.6.2.4]
* ruvC (F6J84_08010): crossover junction endodeoxyribonuclease RuvC [K01159; EC 3.1.21.10]
* F6J84_06690: ATP-dependent DNA helicase RecG [K03655; EC 5.6.2.4]
* dnaE (F6J84_09380): DNA polymerase III subunit alpha [K02337; EC 2.7.7.7]
* F6J84_00010: DNA polymerase III subunit beta [K02338; EC 2.7.7.7]
* F6J84_03710: DNA polymerase III subunit gamma and tau [K02343; EC 2.7.7.7]
* F6J84_08610: DNA polymerase III subunit delta [K02340; EC 2.7.7.7]
* F6J84_03830: DNA polymerase III subunit delta' [K02341; EC 2.7.7.7]
* F6J84_05305: DNA polymerase III subunit epsilon [K02342; EC 2.7.7.7]
* F6J84_07435: 3'-5' exonuclease [K02342; EC 2.7.7.7]
* F6J84_07820: primosomal protein N' [K04066; EC 5.6.2.4]
